MapMan bin: Protein homeostasis > ubiquitin-proteasome system > 26S proteasome > 20S core particle > alpha-type components > component alpha type-2
Species: Carica papaya
Database: MapMan bin assignment (PLAZA 5.0)
Identifier: 19.2.5.1.1.2
Parent bin: Protein homeostasis > ubiquitin-proteasome system > 26S proteasome > 20S core particle > alpha-type components

Genes assigned to this bin (1):
- Cpa.g.sc81.7
